Purine metabolism - Apium graveolens (celery)
KEGG pathway agrv00230
Organism: Apium graveolens (celery) (Eukaryotes > Plants > Eudicots > Parsley family)
Projected from a reference pathway through KEGG orthologs, so not all of it need apply to this organism.
Only part of this genome's gene assignments is listed here.
Class: Metabolism > Nucleotide metabolism

De novo purine biosynthesis, PRPP + glutamine => IMP (module M00048, complete in this genome):
Step 1: 5-Phospho-alpha-D-ribose 1-diphosphate + L-Glutamine => 5-Phosphoribosylamine. Reaction R01072.
Step 2: 5-Phosphoribosylamine => 5'-Phosphoribosylglycinamide. Reaction R04144.
Step 3: 5'-Phosphoribosylglycinamide => 5'-Phosphoribosyl-N-formylglycinamide. 10-Formyltetrahydrofolate + 5'-Phosphoribosylglycinamide <=> Tetrahydrofolate + 5'-Phosphoribosyl-N-formylglycinamide (R04325, EC 2.1.2.2). Catalysed by phosphoribosylglycinamide formyltransferase: 141676469.
Step 4: 5'-Phosphoribosyl-N-formylglycinamide => 2-(Formamido)-N1-(5'-phosphoribosyl)acetamidine. ATP + 5'-Phosphoribosyl-N-formylglycinamide + L-Glutamine + H2O <=> ADP + Orthophosphate + 2-(Formamido)-N1-(5'-phosphoribosyl)acetamidine + L-Glutamate (R04463, EC 6.3.5.3). Catalysed by phosphoribosylformylglycinamidine synthase: 141691190.
Step 5: 2-(Formamido)-N1-(5'-phosphoribosyl)acetamidine => Aminoimidazole ribotide. Reaction R04208.
Step 6: Aminoimidazole ribotide => 5-Carboxyamino-1-(5-phospho-D-ribosyl)imidazole. Reaction R07404.
Step 7: 5-Carboxyamino-1-(5-phospho-D-ribosyl)imidazole <=> 1-(5-Phospho-D-ribosyl)-5-amino-4-imidazolecarboxylate. Reaction R07405.
Step 8: 1-(5-Phospho-D-ribosyl)-5-amino-4-imidazolecarboxylate <=> 1-(5'-Phosphoribosyl)-5-amino-4-(N-succinocarboxamide)-imidazole. ATP + 1-(5-Phospho-D-ribosyl)-5-amino-4-imidazolecarboxylate + L-Aspartate <=> ADP + Orthophosphate + 1-(5'-Phosphoribosyl)-5-amino-4-(N-succinocarboxamide)-imidazole (R04591, EC 6.3.2.6). Catalysed by phosphoribosylaminoimidazole-succinocarboxamide synthase: 141711353.
Step 9: 1-(5'-Phosphoribosyl)-5-amino-4-(N-succinocarboxamide)-imidazole <=> 1-(5'-Phosphoribosyl)-5-amino-4-imidazolecarboxamide. 1-(5'-Phosphoribosyl)-5-amino-4-(N-succinocarboxamide)-imidazole <=> Fumarate + 1-(5'-Phosphoribosyl)-5-amino-4-imidazolecarboxamide (R04559, EC 4.3.2.2). Catalysed by adenylosuccinate lyase: 141692318.
Step 10: 1-(5'-Phosphoribosyl)-5-amino-4-imidazolecarboxamide => 1-(5'-Phosphoribosyl)-5-formamido-4-imidazolecarboxamide. 10-Formyltetrahydrofolate + 1-(5'-Phosphoribosyl)-5-amino-4-imidazolecarboxamide <=> Tetrahydrofolate + 1-(5'-Phosphoribosyl)-5-formamido-4-imidazolecarboxamide (R04560, EC 2.1.2.3). Catalysed by phosphoribosylaminoimidazolecarboxamide formyltransferase / IMP cyclohydrolase: 141684198.
Step 11: 1-(5'-Phosphoribosyl)-5-formamido-4-imidazolecarboxamide <=> IMP. IMP + H2O <=> 1-(5'-Phosphoribosyl)-5-formamido-4-imidazolecarboxamide (R01127, EC 3.5.4.10). Catalysed by phosphoribosylaminoimidazolecarboxamide formyltransferase / IMP cyclohydrolase: 141684198.

Adenine ribonucleotide biosynthesis, IMP => ADP,ATP (module M00049, complete in this genome):
Step 1: IMP => N6-(1,2-Dicarboxyethyl)-AMP. GTP + IMP + L-Aspartate <=> GDP + Orthophosphate + N6-(1,2-Dicarboxyethyl)-AMP (R01135, EC 6.3.4.4). Catalysed by adenylosuccinate synthase: 141707783.
Step 2: N6-(1,2-Dicarboxyethyl)-AMP => AMP. N6-(1,2-Dicarboxyethyl)-AMP <=> Fumarate + AMP (R01083, EC 4.3.2.2). Catalysed by adenylosuccinate lyase: 141692318.
Step 3: AMP <=> ADP. Reaction R00127 or R00333.
Step 4: ADP <=> ATP. Reaction R00331.

Adenine ribonucleotide degradation, AMP => Urate (module M00958, partly present):
Step 1: AMP => IMP. AMP + H2O <=> IMP + Ammonia (R00181, EC 3.5.4.6). Catalysed by AMP deaminase: 141668913, 141678910, 141707483.
Step 2: IMP => Inosine. IMP + H2O <=> Inosine + Orthophosphate (R01126, EC 3.1.3.5). Catalysed by 5'/3'-nucleotidase: 141668172, 141676515, 141705558, 141723942.
Step 3: From the substrate of step 1: AMP => Adenosine. AMP + H2O <=> Adenosine + Orthophosphate (R00183, EC 3.1.3.5). Catalysed by 5'/3'-nucleotidase: 141668172, 141676515, 141705558, 141723942.
Step 4: Adenosine => Inosine. Reaction R01560.
Step 5: Inosine <=> Hypoxanthine. Reaction R01863.
Step 6: Hypoxanthine => Xanthine. Hypoxanthine + NAD+ + H2O <=> Xanthine + NADH + H+ (R01768, EC 1.17.1.4). Catalysed by xanthine dehydrogenase/oxidase: 141683916. Alternatively: Hypoxanthine + Oxygen + H2O <=> Xanthine + Hydrogen peroxide (R01769, EC 1.17.3.2). Catalysed by xanthine dehydrogenase/oxidase: 141683916.
Step 7: Xanthine => Urate. Xanthine + NAD+ + H2O <=> Urate + NADH + H+ (R02103, EC 1.17.1.4). Catalysed by xanthine dehydrogenase/oxidase: 141683916. Alternatively: Xanthine + H2O + Oxygen <=> Urate + Hydrogen peroxide (R02107, EC 1.17.3.2). Catalysed by xanthine dehydrogenase/oxidase: 141683916.

Purine degradation, xanthine => urea (module M00546, partly present):
Step 1: Xanthine => Urate. Reaction R02103 (141683916), as in step 7 of module M00958. Alternatively: Reaction R02107 (141683916), as in step 7 of module M00958.
Step 2: Urate => 5-Hydroxyisourate. Reaction R02106 or R09514.
Step 3: 5-Hydroxyisourate => 5-Hydroxy-2-oxo-4-ureido-2,5-dihydro-1H-imidazole-5-carboxylate. 5-Hydroxyisourate + H2O <=> 5-Hydroxy-2-oxo-4-ureido-2,5-dihydro-1H-imidazole-5-carboxylate (R06601, EC 3.5.2.17). Catalysed by 5-hydroxyisourate hydrolase / 2-oxo-4-hydroxy-4-carboxy-5-ureidoimidazoline decarboxylase: 141662728.
Step 4: 5-Hydroxy-2-oxo-4-ureido-2,5-dihydro-1H-imidazole-5-carboxylate => (S)-Allantoin. 5-Hydroxy-2-oxo-4-ureido-2,5-dihydro-1H-imidazole-5-carboxylate <=> (S)-Allantoin + CO2 (R06604, EC 4.1.1.97). Catalysed by 5-hydroxyisourate hydrolase / 2-oxo-4-hydroxy-4-carboxy-5-ureidoimidazoline decarboxylase: 141662728.
Step 5: (S)-Allantoin <=> Allantoate. (S)-Allantoin + H2O <=> Allantoate (R02425, EC 3.5.2.5). Catalysed by allantoinase: 141671749.
Step 6: Allantoate <=> Urea. Reaction R02422.

Guanine ribonucleotide biosynthesis, IMP => GDP,GTP (module M00050, partly present):
Step 1: IMP => Xanthosine 5'-phosphate. Reaction R01130.
Step 2: Xanthosine 5'-phosphate => GMP. ATP + Xanthosine 5'-phosphate + Ammonia <=> AMP + Diphosphate + GMP (R01230, EC 6.3.5.2). Catalysed by GMP synthase (glutamine-hydrolysing): 141702363. Alternatively: ATP + Xanthosine 5'-phosphate + L-Glutamine + H2O <=> AMP + Diphosphate + GMP + L-Glutamate (R01231, EC 6.3.5.2). Catalysed by GMP synthase (glutamine-hydrolysing): 141702363.
Step 3: GMP <=> GDP. ATP + GMP <=> ADP + GDP (R00332, EC 2.7.4.8). Catalysed by guanylate kinase: 141692717.
Step 4: GDP <=> GTP. Reaction R00330.

Further reactions:
* GMP => Guanosine. GMP + H2O <=> Guanosine + Orthophosphate (R01227, EC 3.1.3.5). Catalysed by 5'/3'-nucleotidase: 141668172, 141676515, 141705558, 141723942.
* 1-(5'-Phosphoribosyl)-5-amino-4-imidazolecarboxamide <=> 5-Amino-4-imidazolecarboxyamide. 1-(5'-Phosphoribosyl)-5-amino-4-imidazolecarboxamide + Diphosphate <=> 5-Amino-4-imidazolecarboxyamide + 5-Phospho-alpha-D-ribose 1-diphosphate (R04378, EC 2.4.2.7). Catalysed by adenine phosphoribosyltransferase: 141667172, 141689210, 141698559.
* dAMP <=> Deoxyadenosine. dAMP + H2O <=> Deoxyadenosine + Orthophosphate (R02088, EC 3.1.3.5). Catalysed by 5'/3'-nucleotidase: 141668172, 141676515, 141705558, 141723942.
* Adenine => 8-Hydroxyadenine. Adenine + NAD+ + H2O <=> 8-Hydroxyadenine + NADH + H+ (R12987, EC 1.17.1.4). Catalysed by xanthine dehydrogenase/oxidase: 141683916.
* 8-Hydroxyadenine => 2,8-Dihydroxyadenine. 8-Hydroxyadenine + NAD+ + H2O <=> 2,8-Dihydroxyadenine + NADH + H+ (R12988, EC 1.17.1.4). Catalysed by xanthine dehydrogenase/oxidase: 141683916.
* 8-Hydroxyadenine => 2,8-Dihydroxyadenine. 8-Hydroxyadenine + H2O + Oxygen <=> 2,8-Dihydroxyadenine + Hydrogen peroxide (R12990, EC 1.17.3.2). Catalysed by xanthine dehydrogenase/oxidase: 141683916.
* Adenine => 8-Hydroxyadenine. Adenine + H2O + Oxygen <=> 8-Hydroxyadenine + Hydrogen peroxide (R12989, EC 1.17.3.2). Catalysed by xanthine dehydrogenase/oxidase: 141683916.
* AMP <=> Adenine. AMP + Diphosphate <=> Adenine + 5-Phospho-alpha-D-ribose 1-diphosphate (R00190, EC 2.4.2.7). Catalysed by adenine phosphoribosyltransferase: 141667172, 141689210, 141698559.
* Xanthosine 5'-phosphate => Xanthosine. Xanthosine 5'-phosphate + H2O <=> Xanthosine + Orthophosphate (R02719, EC 3.1.3.5). Catalysed by 5'/3'-nucleotidase: 141668172, 141676515, 141705558, 141723942.
* (S)-Ureidoglycine => (S)-Ureidoglycolate. (S)-Ureidoglycine + H2O <=> (S)-Ureidoglycolate + Ammonia (R05554, EC 3.5.3.26). Catalysed by (S)-ureidoglycine aminohydrolase: 141666934.
* (S)-Ureidoglycolate <=> Ammonia + CO2 + Glyoxylate. (S)-Ureidoglycolate + H2O <=> Glyoxylate + 2 Ammonia + CO2 (R00469, EC 3.5.1.116). Catalysed by ureidoglycolate amidohydrolase: 141708030.
* Urea => HCO3- + Ammonia. Urea + 2 H2O <=> HCO3- + 2 Ammonia (R13420, EC 3.5.1.5). Catalysed by urease: 141707948.
* ADP => AMP. ADP + H2O <=> AMP + Orthophosphate (R00122, EC 3.6.1.5). Catalysed by apyrase: 141666521.
* ATP => ADP. ATP + H2O <=> ADP + Orthophosphate (R00086, EC 3.6.1.5). Catalysed by apyrase: 141666521.
* ATP => AMP. ATP + H2O <=> AMP + Diphosphate (R00087, EC 3.6.1.9). Catalysed by ectonucleotide pyrophosphatase/phosphodiesterase family member 1/3: 141678200, 141692938.
* Guanosine => Xanthosine. Guanosine + H2O <=> Xanthosine + Ammonia (R02145, EC 3.5.4.15). Catalysed by guanosine deaminase: 141660876.
* GDP => GMP. GDP + H2O <=> GMP + Orthophosphate (R00328, EC 3.6.1.5). Catalysed by apyrase: 141666521.
* dGMP <=> Deoxyguanosine. dGMP + H2O <=> Deoxyguanosine + Orthophosphate (R01968, EC 3.1.3.5). Catalysed by 5'/3'-nucleotidase: 141668172, 141676515, 141705558, 141723942.
* dGMP <=> dGDP. ATP + dGMP <=> ADP + dGDP (R02090, EC 2.7.4.8). Catalysed by guanylate kinase: 141692717.
* N6-Succino-2-amino-2'-deoxyadenylate => dZMP. N6-Succino-2-amino-2'-deoxyadenylate <=> dZMP + Fumarate (R12851, EC 4.3.2.2). Catalysed by adenylosuccinate lyase: 141692318.
* dZMP => dZDP. dZMP + ATP <=> dZDP + ADP (R12852, EC 2.7.4.8). Catalysed by guanylate kinase: 141692717.
* GTP => GDP. GTP + H2O <=> GDP + Orthophosphate (R00335, EC 3.6.1.5). Catalysed by apyrase: 141666521.
* GTP => GMP. GTP + H2O <=> GMP + Diphosphate (R00426, EC 3.6.1.9). Catalysed by ectonucleotide pyrophosphatase/phosphodiesterase family member 1/3: 141678200, 141692938.
* Guanosine 3'-diphosphate 5'-triphosphate <=> Guanosine 3',5'-bis(diphosphate). Guanosine 3'-diphosphate 5'-triphosphate + H2O <=> Guanosine 3',5'-bis(diphosphate) + Orthophosphate (R03409, EC 3.6.1.11). Catalysed by exopolyphosphatase: 141686397.
* GTP => 3',5'-Cyclic GMP. GTP <=> 3',5'-Cyclic GMP + Diphosphate (R00434, EC 4.6.1.2). Catalysed by phytosulfokine receptor 1: 141678821; leucine-rich repeat receptor-like protein kinase PEPR: 141723979.
* P1,P3-Bis(5'-adenosyl) triphosphate => ADP. P1,P3-Bis(5'-adenosyl) triphosphate + H2O <=> ADP + AMP (R00187, EC 3.6.1.29). Catalysed by bis(5'-adenosyl)-triphosphatase: 141672747.
* ITP => IDP. ITP + H2O <=> IDP + Orthophosphate (R00719, EC 3.6.1.5). Catalysed by apyrase: 141666521.
* IDP => IMP. IDP + H2O <=> IMP + Orthophosphate (R00961, EC 3.6.1.5). Catalysed by apyrase: 141666521.
* ADP-ribose => D-Ribose 5-phosphate. ADP-ribose + H2O <=> AMP + D-Ribose 5-phosphate (R01054, EC 3.6.1.13, 3.6.1.53). Catalysed by manganese-dependent ADP-ribose/CDP-alcohol diphosphatase: 141663719; ADP-ribose/FAD diphosphatase: 141693461; ADP-ribose/NAD+ diphosphatase: 141697925.
* ADP-ribose => alpha-D-Ribose 1-phosphate. ADP-ribose + H2O <=> alpha-D-Ribose 1-phosphate + AMP (R01885, EC 3.6.1.21). Catalysed by ADP-sugar diphosphatase: 141667743.
* 3'-AMP => Adenosine. 3'-AMP + H2O <=> Adenosine + Orthophosphate (R01562, EC 3.1.3.6). Catalysed by 5'/3'-nucleotidase: 141668172, 141676515, 141705558, 141723942.
* Guanosine 3'-phosphate => Guanosine. Guanosine 3'-phosphate + H2O <=> Guanosine + Orthophosphate (R02148, EC 3.1.3.6). Catalysed by 5'/3'-nucleotidase: 141668172, 141676515, 141705558, 141723942.

Modules complete in this genome:
* De novo purine biosynthesis, PRPP + glutamine => IMP (M00048)
* Adenine ribonucleotide biosynthesis, IMP => ADP,ATP (M00049)
